Organism: Lentzea alba. Proteins placed by automatic annotation (unreviewed entries).

Sub-pathway: N-formimidoyl-L-glutamate from L-histidine
Step 1 of 3: histidine ammonia-lyase (EC 4.3.1.3). Genes: hutH (G7043_04920, A0A7C9VKK7)
  L-histidine = trans-urocanate + NH4(+) [RHEA:21232]
Step 2 of 3: urocanate hydratase (EC 4.2.1.49). Genes: hutU (G7043_04915, A0A7C9VL58)
  4-imidazolone-5-propanoate = trans-urocanate + H2O [RHEA:13101]
Step 3 of 3: imidazolonepropionase (EC 3.5.2.7). Genes: hutI (G7043_04900, A0A7C9RMD1)
  4-imidazolone-5-propanoate + H2O = N-formimidoyl-L-glutamate [RHEA:23660]

Pathway: L-histidine degradation into L-glutamate (amino-acid degradation) in Lentzea alba.
